Selenocysteinyl-tRNA(Sec) biosynthesis in Gordonia crocea

Class: Aminoacyl-tRNA biosynthesis. Proteins placed by automatic annotation (unreviewed entries).

Sub-pathway: L-seryl-tRNA(Sec) from L-serine and tRNA(Sec)
Step 1 of 1: serine--tRNA ligase (EC 6.1.1.11). Genes: serS (nbrc107697_03310, A0A7M3SUG8)
  tRNA(Ser) + L-serine + ATP = L-seryl-tRNA(Ser) + AMP + diphosphate + H(+) [RHEA:12292]
  tRNA(Sec) + L-serine + ATP = L-seryl-tRNA(Sec) + AMP + diphosphate + H(+) [RHEA:42580]
